Organism: Cardiobacterium hominis ATCC 15826. Proteins placed by automatic annotation (unreviewed entries).

Sub-pathway: UMP from uracil
Step 1 of 1: uracil phosphoribosyltransferase (EC 2.4.2.9). Genes: upp (HMPREF0198_1168, C8N9J0)
  UMP + diphosphate = 5-phospho-alpha-D-ribose 1-diphosphate + uracil [RHEA:13017]

Pathway: UMP biosynthesis via salvage pathway (pyrimidine metabolism) in Cardiobacterium hominis ATCC 15826.
